Organism: Panacibacter ginsenosidivorans. Proteins placed by automatic annotation (unreviewed entries).

Member: tRNA-guanosine(34) preQ1 transglycosylase (EC 2.4.2.29). Genes: tgt (FRZ67_08070, A0A5B8V7F0)
  7-aminomethyl-7-carbaguanine + guanosine(34) in tRNA = 7-aminomethyl-7-carbaguanosine(34) in tRNA + guanine [RHEA:24104]
Member: S-adenosylmethionine:tRNA ribosyltransferase-isomerase (EC 2.4.99.17). Genes: queA (FRZ67_05120, A0A5B8V7F1)
  7-aminomethyl-7-carbaguanosine(34) in tRNA + S-adenosyl-L-methionine = epoxyqueuosine(34) in tRNA + adenine + L-methionine + 2 H(+) [RHEA:32155]
Member: epoxyqueuosine reductase (EC 1.17.99.6). Genes: queG (FRZ67_17695, A0A5B8VC86)
  epoxyqueuosine(34) in tRNA + AH2 = queuosine(34) in tRNA + A + H2O [RHEA:32159]

Pathway: tRNA-queuosine biosynthesis (trna modification) in Panacibacter ginsenosidivorans.
